L-lysine biosynthesis via DAP pathway in Calycomorphotria hydatis

Class: Amino-acid biosynthesis. Proteins placed by automatic annotation (unreviewed entries).

Sub-pathway: (S)-tetrahydrodipicolinate from L-aspartate
Step 1 of 4: aspartate kinase (EC 2.7.2.4). Genes: lysC (V22_25410, A0A517TA95)
  L-aspartate + ATP = 4-phospho-L-aspartate + ADP [RHEA:23776]
Step 2 of 4: aspartate-semialdehyde dehydrogenase (EC 1.2.1.11). Genes: asd (V22_22250, A0A517T9E3)
  L-aspartate 4-semialdehyde + phosphate + NADP(+) = 4-phospho-L-aspartate + NADPH + H(+) [RHEA:24284]
Step 3 of 4: 4-hydroxy-tetrahydrodipicolinate synthase (EC 4.3.3.7). Genes: dapA (V22_16480, A0A517T7R5)
  L-aspartate 4-semialdehyde + pyruvate = (2S,4S)-4-hydroxy-2,3,4,5-tetrahydrodipicolinate + H2O + H(+) [RHEA:34171]
Step 4 of 4: 4-hydroxy-tetrahydrodipicolinate reductase (EC 1.17.1.8). Genes: dapB (V22_33040, A0A517TCF1)
  (S)-2,3,4,5-tetrahydrodipicolinate + NADP(+) + H2O = (2S,4S)-4-hydroxy-2,3,4,5-tetrahydrodipicolinate + NADPH + H(+) [RHEA:35331]
  (S)-2,3,4,5-tetrahydrodipicolinate + NAD(+) + H2O = (2S,4S)-4-hydroxy-2,3,4,5-tetrahydrodipicolinate + NADH + H(+) [RHEA:35323]

Sub-pathway: LL-2,6-diaminopimelate from (S)-tetrahydrodipicolinate (aminotransferase route)
Step 1 of 1: LL-diaminopimelate aminotransferase (EC 2.6.1.83). Genes: dapL (V22_30210, A0A517TBL5)
  (2S,6S)-2,6-diaminopimelate + 2-oxoglutarate = (S)-2,3,4,5-tetrahydrodipicolinate + L-glutamate + H2O + H(+) [RHEA:23988]

Sub-pathway: DL-2,6-diaminopimelate from LL-2,6-diaminopimelate
Step 1 of 1: diaminopimelate epimerase (EC 5.1.1.7). Genes: dapF (V22_37350, A0A517TDL8)
  (2S,6S)-2,6-diaminopimelate = meso-2,6-diaminopimelate [RHEA:15393]

Sub-pathway: L-lysine from DL-2,6-diaminopimelate
Step 1 of 1: diaminopimelate decarboxylase (EC 4.1.1.20). Genes: lysA (V22_22290, A0A517T9D5)
  meso-2,6-diaminopimelate + H(+) = L-lysine + CO2 [RHEA:15101]
